gibberellin A₁₂ biosynthesis

Organism: Oryza sativa japonica
Source: OryzaCyc PMN 17 (computationally predicted pathway/genome database)

Identifier: PWY-5034
Pathway class: Gibberellin and Gibberellin Precursor Biosynthesis
Part of: superpathway of gibberellin GA₁₂ biosynthesis

Summary:
Supporting evidence for this pathway in Oryza sativa Japonica Group: This pathway is on the list of Ubiquitous Plant Pathways (UPP) that was generated for the COMET project, which includes pathways that are thought to be present in all or most land plants. All UPP pathways are automatically imported into databases regardless of Pathologic predictions. Summary from MetaCyc: General Background Gibberellins (GAs) are plant hormones that regulate growth and influence various developmental processes, including stem elongation, germination, dormancy, flowering, sex expression, enzyme induction, and leaf and fruit senescence. All known gibberellins are diterpenoid acids that are synthesized by the terpenoid pathway in plastids and then modified in the endoplasmic reticulum and cytosol until they reach their biologically-active form (see superpathway of gibberellin biosynthesis). The gibberellins are named GA1 through GAn in order of discovery. All gibberellins have either 19 or 20 carbon units grouped into either four or five ring systems (see gibberellin A12 and gibberellin A9, respectively). The fifth ring is a lactone ring. GAs containing a tetracyclic ent-gibberellane structure (gibberellin A12) are called C20-GAs, whereas GAs containing a pentacyclic 20-nor-ent-gibberellane structure (gibberellin A9) are called C19-GAs. C20-GAs do not usually have biological activity but can be metabolized to active C19-GAs (note that not all C19-GAs are bioactive). Gibberellin A12 (GA12) is a branch point gibberellin in higher plants that undergoes further various oxidations and cyclizations to form the whole spectrum of gibberellins. About This Pathway The conversion of ent-kaurene into gibberellin A12 (GA12) is the second step in the gibberellin biosynthesis pathway. In higher plants, this process occurs in the endoplasmic reticulum. This conversion requires six oxidation steps, which are performed by two multifunctional enzymes: EC 1.14.14.86, a membrane-associated cytochrome P450 monooxygenase, and EC 1.14.14.107, another cytochrome P450. The former catalyzes the sequential oxidation of the C-19 methyl group of ent-kaurene via the alcohol and the aldehyde to the carboxylic acid ent-7α-hydroxykaur-16-en-19-oate; the latter catalyzes three successive oxidations of C-7. The second step includes a ring-B contraction from six C atoms to five, producing the gibbane skeleton.

Reaction steps:
1. ent-kaurene + dioxygen + Red-NADPH-Hemoprotein-Reductases => ent-kaurenol + H2O + Ox-NADPH-Hemoprotein-Reductases (EC 1.14.13.78; 1.14.13.78-RXN)
   no enzyme is linked to this step in the database
2. ent-kaurenol + Red-NADPH-Hemoprotein-Reductases + dioxygen => ent-kaurenal + Ox-NADPH-Hemoprotein-Reductases + H2O (EC 1.14.13.78; RXN-5242)
   no enzyme is linked to this step in the database
3. ent-kaurenal + Red-NADPH-Hemoprotein-Reductases + dioxygen => ent-kaur-16-en-19-oate + Ox-NADPH-Hemoprotein-Reductases + H2O + H+ (EC 1.14.13.78; RXN-7580)
   no enzyme is linked to this step in the database
4. ent-kaur-16-en-19-oate + dioxygen + Red-NADPH-Hemoprotein-Reductases => ent-7α-hydroxykaur-16-en-19-oate + H2O + Ox-NADPH-Hemoprotein-Reductases (EC 1.14.13.79; 1.14.13.79-RXN)
   no enzyme is linked to this step in the database
5. ent-7α-hydroxykaur-16-en-19-oate + Red-NADPH-Hemoprotein-Reductases + dioxygen => gibberellin A12-aldehyde + Ox-NADPH-Hemoprotein-Reductases + H2O (EC 1.14.13.79; RXN1F-160)
   no enzyme is linked to this step in the database
6. gibberellin A12-aldehyde + Red-NADPH-Hemoprotein-Reductases + dioxygen => gibberellin A12 + Ox-NADPH-Hemoprotein-Reductases + H2O + H+ (EC 1.14.13.79; RXN1F-161)
   no enzyme is linked to this step in the database
